Organism: Kroppenstedtia eburnea. Proteins placed by automatic annotation (unreviewed entries).

Sub-pathway: (S)-malate from fumarate
Step 1 of 1: fumarate hydratase (EC 4.2.1.2). Genes: fumC (SAMN05421790_12213, A0A1N7Q9P0)
  (S)-malate = fumarate + H2O [RHEA:12460]

Sub-pathway: isocitrate from oxaloacetate
Step 1 of 2: citrate synthase (unknown stereospecificity) (EC 2.3.3.16); citrate (Si)-synthase (EC 2.3.3.1). Genes: SAMN05421790_10327 (A0A1N7KEL2), SAMN05421790_106170 (A0A1N7MKY7)
  oxaloacetate + acetyl-CoA + H2O = citrate + CoA + H(+) [RHEA:16845]
Step 2 of 2: aconitate hydratase (EC 4.2.1.3). Genes: SAMN05421790_10613 (A0A1N7MD63), SAMN05421790_11622 (A0A1N7PYU3)
  citrate = D-threo-isocitrate [RHEA:10336]

Sub-pathway: succinate from succinyl-CoA (ligase route)
Step 1 of 1: succinate--CoA ligase (ADP-forming) (EC 6.2.1.5); succinate--CoA ligase (GDP-forming) (EC 6.2.1.4). Genes: sucC (SAMN05421790_101431, A0A1N7IWA1), sucD (SAMN05421790_101430, A0A1N7IWC6)
  succinate + ATP + CoA = succinyl-CoA + ADP + phosphate [RHEA:17661]
  GTP + succinate + CoA = succinyl-CoA + GDP + phosphate [RHEA:22120]

Pathway: tricarboxylic acid cycle (carbohydrate metabolism) in Kroppenstedtia eburnea.
